UDP-alpha-D-glucuronate biosynthesis in Leptothrix cholodnii SP-6

Class: Nucleotide-sugar biosynthesis. Proteins placed by automatic annotation (unreviewed entries).

Sub-pathway: UDP-alpha-D-glucuronate from UDP-alpha-D-glucose
Step 1 of 1: UDP-glucose 6-dehydrogenase (EC 1.1.1.22). Genes: Lcho_2323 (B1Y466)
  UDP-alpha-D-glucose + 2 NAD(+) + H2O = UDP-alpha-D-glucuronate + 2 NADH + 3 H(+) [RHEA:23596]
